Disease: Periodontal Atrophy
Species: Mus musculus
Database: Rat Genome Database disease ontology annotations
Description: Degradation or wasting of the PERIODONTIUM tissues that may involve the gum (GINGIVA), the alveolar bone (ALVEOLAR PROCESS), the DENTAL CEMENTUM, or the PERIODONTAL LIGAMENT.
Identifier: DOID:9005858
Synonyms: Atrophy of Periodontium; Gingivo-Osseous Atrophies; Gingivo Osseous Atrophy; Periodontal Atrophies; Periodontium Atrophies; Periodontium Atrophy
Parent terms: is a periodontal disease
Child terms with annotated genes: Alveolar Bone Loss (23)
Evidence codes: ISO sequence orthology

Genes annotated directly (1):
- Vegfa (vascular endothelial growth factor A): ISO PMID:22716278

Further genes annotated to more specific terms (23):
Oscar Mmp2 Ace2 Ctsk Tnf Itgav Mas1 Il1b Cxcl3 Alpl Tnfsf11 Pparg Parp1 Acp5 Agtr2 Ccr2 Il10 Mmp9 Vtn Tnfrsf11a Tnfrsf11b Agtr1a Il6
